A KEGG organism pathway
Organism: Mariluticola halotolerans (Prokaryotes > Bacteria > Alphaproteobacteria > Mariluticola)
Projected from a reference pathway through KEGG orthologs, so not all of it need apply to this organism.

[Reactions]
- Furfural => 2-Furoate. Furfural + H2O + Oxygen <=> 2-Furoate + Hydrogen peroxide (R10212). Catalysed by 5-(hydroxymethyl)furfural/furfural oxidase: L1P08_14680.
- 5-Hydroxymethyl-2-furaldehyde => 2,5-Furandicarboxylate. 5-Hydroxymethyl-2-furaldehyde + 3 Oxygen + 2 H2O <=> 2,5-Furandicarboxylate + 3 Hydrogen peroxide (R10858, EC 1.1.3.47). Catalysed by 5-(hydroxymethyl)furfural/furfural oxidase: L1P08_14680.

Name of this pathway: Furfural degradation - Mariluticola halotolerans
KEGG pathway mhar00365
Class: Metabolism > Xenobiotics biodegradation and metabolism
